Protoporphyrin-IX biosynthesis in Pseudoramibacter alactolyticus ATCC 23263

Class: Porphyrin-containing compound metabolism. Proteins placed by automatic annotation (unreviewed entries).

Sub-pathway: 5-aminolevulinate from L-glutamyl-tRNA(Glu)
Step 1 of 2: glutamyl-tRNA reductase (EC 1.2.1.70). Genes: hemA (HMP0721_1604, E6MI71)
  (S)-4-amino-5-oxopentanoate + tRNA(Glu) + NADP(+) = L-glutamyl-tRNA(Glu) + NADPH + H(+) [RHEA:12344]
Step 2 of 2: glutamate-1-semialdehyde 2,1-aminomutase (EC 5.4.3.8). Genes: hemL (HMP0721_1599, E6MI66)
  (S)-4-amino-5-oxopentanoate = 5-aminolevulinate [RHEA:14265]

Sub-pathway: coproporphyrinogen-III from 5-aminolevulinate
Step 1 of 4: porphobilinogen synthase (EC 4.2.1.24). Genes: hemB (HMP0721_1600, E6MI67)
  2 5-aminolevulinate = porphobilinogen + 2 H2O + H(+) [RHEA:24064]
